Methionine and cysteine metabolism in Lactobacillus ingluviei str Autruche 4
Subsystem of AGORA2 Lactobacillus ingluviei str Autruche 4, a genome-scale metabolic model of Lactobacillus ingluviei str Autruche 4, version 2.01. It holds 14 reactions and 13 genes.
Reactions are grouped by the subsystem they have in other AGORA2 strains.

reaction | equation | compartment | EC | gene rule | PMID
AHCYSNS_r: S-adenosylhomocysteine nucleosidase reversible | S-Adenosyl-L-homocysteine + H2O <-> Adenine + S-Ribosyl-L-homocysteine | cytoplasm | 3.2.2.9 | BN54_RS00255 and BN54_RS00255 | -
RHCCE: S-ribosylhomocysteine cleavage enzyme | S-Ribosyl-L-homocysteine -> 4,5-dihydroxy-2,3-pentanedione + L-homocysteine | cytoplasm | 4.4.1.21 | BN54_RS00545 | -
CYSTS: Cystathionine Beta-Synthase | L-homocysteine + L-serine -> L-cystathionine + H2O | cytoplasm | 4.2.1.22 | BN54_RS06250 | -
CYSTGL: Cystathionine G-Lyase | L-cystathionine + H2O -> 2-Oxobutanoate + L-cysteine + Ammonium | cytoplasm | 4.4.1.1 | BN54_RS02195 | -
CYSDS: Cysteine Desulfhydrase | L-cysteine + H2O -> Hydrogen sulfide + Ammonium + Pyruvate | cytoplasm | 4.4.1.1 | BN54_RS02195 or BN54_RS05270 | -
CYSS: cysteine synthase | O-Acetyl-L-serine + Hydrogen sulfide -> Acetate + L-cysteine + H+ | cytoplasm | 2.5.1.47 | BN54_RS02210 | -
CYSS3r: cysteine synthase (Thiosulfate) | O-Acetyl-L-serine + Reduced thioredoxin + thiosulfate(2-) <-> Acetate + L-cysteine + H+ + Sulfite + Oxidized thioredoxin | cytoplasm | 2.5.1.47 | BN54_RS02210 | -
METSOXR1r: L-methionine-S-oxide reductase, reversible | L-Methionine Sulfoxide + Reduced thioredoxin <-> H2O + L-methionine + Oxidized thioredoxin | cytoplasm | 1.8.4.13, 1.8.4.14 | BN54_RS07730 | -
METAT: Methionine Adenosyltransferase | ATP + H2O + L-methionine -> S-Adenosyl-L-methionine + phosphate + Diphosphate | cytoplasm | 2.5.1.6 | BN54_RS00985 | -
CYSTL: cystathionine b-lyase | L-cystathionine + H2O -> L-homocysteine + Ammonium + Pyruvate | cytoplasm | 4.4.1.8 | BN54_RS05270 | -
HSST: homoserine O-succinyltransferase | L-homoserine + Succinyl-CoA -> CoA + O-Succinyl-L-homoserine | cytoplasm | 2.3.1.46 | BN54_RS02215 | -
SERATi: Serine acetyltransferase (EC 2.3.1.30) | Acetyl-CoA + L-serine -> O-Acetyl-L-serine + CoA | cytoplasm | 2.3.1.30 | BN54_RS06255 | -
UNK3: 2-keto-4-methylthiobutyrate transamination | 2-keto-4-methylthiobutyrate + L-glutamate -> 2-Oxoglutarate + L-methionine | cytoplasm | 2.6.1.5, 2.6.1.57 | BN54_RS05690 | -
r0060: L-Serine Ammonia-Lyase Ec:4.3.1.17 | L-serine -> Ammonium + Pyruvate | cytoplasm | 4.3.1.17 | BN54_RS01730 and BN54_RS01725 | -

Genes: BN54_RS00255, BN54_RS02195, BN54_RS05270, BN54_RS02210, BN54_RS06250, BN54_RS02215, BN54_RS00985, BN54_RS07730, BN54_RS00545, BN54_RS06255, BN54_RS05690, BN54_RS01730, BN54_RS01725